Carbon fixation in photosynthetic organisms - Corynebacterium aurimucosum
KEGG pathway car00710
Organism: Corynebacterium aurimucosum (Prokaryotes > Bacteria > Actinomycetota > Corynebacterium)
Genes are placed on KEGG's reference pathway by orthology. The organism may not use every step.
Class: Metabolism > Energy metabolism

[CAM (Crassulacean acid metabolism), dark (module M00168, complete in this genome)]
1) Phosphoenolpyruvate + CO2 => Oxaloacetate. Orthophosphate + Oxaloacetate <=> H2O + Phosphoenolpyruvate + CO2 (R00345, EC 4.1.1.31). Catalysed by phosphoenolpyruvate carboxylase: ppc (cauri_0522).
2) Oxaloacetate => (S)-Malate. (S)-Malate + NAD+ <=> Oxaloacetate + NADH + H+ (R00342, EC 1.1.1.37). Catalysed by malate dehydrogenase: mdh (cauri_1878).

[Reductive pentose phosphate cycle (Calvin cycle) (module M00165, partly present)]
1) CO2 + D-Ribulose 1,5-bisphosphate => 3-Phospho-D-glycerate. Reaction R00024. No gene is listed for this step.
2) 3-Phospho-D-glycerate => 3-Phospho-D-glyceroyl phosphate. ATP + 3-Phospho-D-glycerate <=> ADP + 3-Phospho-D-glyceroyl phosphate (R01512, EC 2.7.2.3). Catalysed by phosphoglycerate kinase: pgk (cauri_1201).
3) 3-Phospho-D-glyceroyl phosphate => D-Glyceraldehyde 3-phosphate. D-Glyceraldehyde 3-phosphate + Orthophosphate + NAD+ <=> 3-Phospho-D-glyceroyl phosphate + NADH + H+ (R01061, EC 1.2.1.12). Catalysed by glyceraldehyde 3-phosphate dehydrogenase (phosphorylating): gapB (cauri_0887), gapA (cauri_1200).
4) D-Glyceraldehyde 3-phosphate <=> Glycerone phosphate (R01015, EC 5.3.1.1). Catalysed by triosephosphate isomerase (TIM): tpi (cauri_1202).
5) D-Glyceraldehyde 3-phosphate + Glycerone phosphate => D-Fructose 1,6-bisphosphate. D-Fructose 1,6-bisphosphate <=> Glycerone phosphate + D-Glyceraldehyde 3-phosphate (R01068, EC 4.1.2.13). Catalysed by fructose-bisphosphate aldolase, class II: fda (cauri_2304).
6) D-Fructose 1,6-bisphosphate => D-Fructose 6-phosphate. D-Fructose 1,6-bisphosphate + H2O <=> D-Fructose 6-phosphate + Orthophosphate (R00762, EC 3.1.3.11). Catalysed by fructose-1,6-bisphosphatase II: pfkB (cauri_0938).
7) D-Fructose 6-phosphate + D-Glyceraldehyde 3-phosphate <=> D-Erythrose 4-phosphate + D-Xylulose 5-phosphate (R01067, EC 2.2.1.1). Catalysed by transketolase: tkt (cauri_1208).
8) D-Erythrose 4-phosphate + Glycerone phosphate => Sedoheptulose 1,7-bisphosphate. Sedoheptulose 1,7-bisphosphate <=> Glycerone phosphate + D-Erythrose 4-phosphate (R01829, EC 4.1.2.13). Catalysed by fructose-bisphosphate aldolase, class II: fda.
9) From the product of step 7: D-Erythrose 4-phosphate + D-Fructose 6-phosphate => Sedoheptulose 7-phosphate + D-Glyceraldehyde 3-phosphate. Sedoheptulose 7-phosphate + D-Glyceraldehyde 3-phosphate <=> D-Erythrose 4-phosphate + D-Fructose 6-phosphate (R08575, EC 2.2.1.2). Catalysed by transaldolase: tal (cauri_1207).
10) From the product of step 8: Sedoheptulose 1,7-bisphosphate => Sedoheptulose 7-phosphate. Reaction R01845. No gene is listed for this step.
11) Sedoheptulose 7-phosphate + D-Glyceraldehyde 3-phosphate <=> D-Ribose 5-phosphate + D-Xylulose 5-phosphate (R01641, EC 2.2.1.1). Catalysed by transketolase: tkt.
12) D-Ribose 5-phosphate <=> D-Ribulose 5-phosphate (R01056, EC 5.3.1.6). Catalysed by ribose 5-phosphate isomerase B: rpi (cauri_2030).
13) From the product of step 11: D-Xylulose 5-phosphate => D-Ribulose 5-phosphate. D-Ribulose 5-phosphate <=> D-Xylulose 5-phosphate (R01529, EC 5.1.3.1). Catalysed by ribulose-phosphate 3-epimerase: rpe (cauri_1190).
14) D-Ribulose 5-phosphate => D-Ribulose 1,5-bisphosphate. Reaction R01523. No gene is listed for this step.

[Modules complete in this genome]
- CAM (Crassulacean acid metabolism), dark (M00168)
